Ligand: col5a2a
Organism: Danio rerio

Receptors in cell-cell communication lists:
ddr1: listed by ConnectomeDB2025; inferred from the human pair; PMID 9659900
ddr2b: listed by ConnectomeDB2025; inferred from the human pair; PMID 9659900